Organism: Osmerus mordax. Proteins placed by automatic annotation (unreviewed entries).

Sub-pathway: CTP from cytidine
Step 1 of 3: uridine/cytidine kinase (EC 2.7.1.48). Genes: UCK1 (C1BJ81)
  uridine + ATP = UMP + ADP + H(+) [RHEA:16825]
  cytidine + ATP = CMP + ADP + H(+) [RHEA:24674]

Pathway: CTP biosynthesis via salvage pathway (pyrimidine metabolism) in Osmerus mordax.
